Protein modification > phosphorylation > AGC protein kinase superfamily > protein kinase (AGC-VII/NDR)
Allium sativum, MapMan bin assignment (PLAZA 5.0)

Identifier: 18.4.6.4
Parent bin: Protein modification > phosphorylation > AGC protein kinase superfamily

Genes assigned to this bin (5):
Asa0G05451, Asa0G05452, Asa3G02433, Asa5G05975, Asa7G05041
